Organism: Plasmodium vinckei petteri. Proteins placed by automatic annotation (unreviewed entries).

Other members. Genes: PVPCR_0701470 (W7AYR2)

Pathway: protein neddylation (protein modification) in Plasmodium vinckei petteri.
